Organism: Alicycliphilus denitrificans K601. Proteins placed by automatic annotation (unreviewed entries).

Sub-pathway: menaquinol from 1,4-dihydroxy-2-naphthoate
Step 2 of 2: demethylmenaquinone methyltransferase (EC 2.1.1.163); 2-methoxy-6-polyprenyl-1,4-benzoquinol methylase (EC 2.1.1.201). Genes: ubiE (Alide2_0916, F4G8Q0)
  a 2-demethylmenaquinol + S-adenosyl-L-methionine = a menaquinol + S-adenosyl-L-homocysteine + H(+) [RHEA:42640]
  a 2-methoxy-6-(all-trans-polyprenyl)benzene-1,4-diol + S-adenosyl-L-methionine = a 5-methoxy-2-methyl-3-(all-trans-polyprenyl)benzene-1,4-diol + S-adenosyl-L-homocysteine + H(+) [RHEA:28286]

Not placed at a step:
Member: 1,4-dihydroxy-2-naphthoyl-CoA synthase (EC 4.1.3.36). Genes: menB (Alide2_4103, F4G576)
  2-succinylbenzoyl-CoA + H(+) = 1,4-dihydroxy-2-naphthoyl-CoA + H2O [RHEA:26562]
Other members. Genes: Alide2_3708 (F4GE71)

Pathway: menaquinone biosynthesis (quinol/quinone metabolism) in Alicycliphilus denitrificans K601.
